EMBL GEMs Allosalinactinospora lopnorensis CA15 2: Membrane Lipid Metabolism
Organism: Allosalinactinospora lopnorensis CA15 2
51 reactions and 31 genes.
The model file names no subsystems; reactions are grouped by the subsystem or pathway that their identifiers have in BiGG, VMH, KEGG or MetaCyc, so a group may be only a fragment of its pathway.

1. Acyl-CoA dehydrogenase (butanoyl-CoA) (ACOAD1f), EC 1.3.99.3
   Butanoyl-CoA + FAD <=> Crotonoyl-CoA + FADH2  (cytosol)
   Genes: WP_046469583.1 or WP_046470202.1 or WP_046470215.1 or WP_046470796.1 or WP_046471873.1 or WP_082127090.1

2. 3-hydroxyacyl-CoA dehydratase (3-hydroxybutanoyl-CoA) (ECOAH1), EC 4.2.1.55
   (S)-3-Hydroxybutanoyl-CoA <=> Crotonoyl-CoA + H2O  (cytosol)
   Genes: WP_046468105.1 or WP_046468129.1 or WP_046469374.1 or WP_046469573.1 or WP_046469618.1 or WP_046470186.1 or WP_046471069.1 or WP_052745636.1

3. Acyl-CoA dehydrogenase (hexanoyl-CoA) (ACOAD2f), EC 1.3.99.3
   FAD + Hexanoyl-CoA (n-C6:0CoA) <=> FADH2 + Trans-Hex-2-enoyl-CoA  (cytosol)
   Genes: WP_046469583.1 or WP_046470202.1 or WP_046470215.1 or WP_046470796.1 or WP_046471873.1 or WP_082127090.1

4. 3-hydroxyacyl-CoA dehydratase (3-hydroxyhexanoyl-CoA) (ECOAH2), EC 4.2.1.74
   (S)-3-Hydroxyhexanoyl-CoA <=> H2O + Trans-Hex-2-enoyl-CoA  (cytosol)
   Genes: WP_046468105.1 or WP_046468129.1 or WP_046469374.1 or WP_046469573.1 or WP_046469618.1 or WP_046470186.1 or WP_046471069.1 or WP_052745636.1

5. Acyl-CoA dehydrogenase (octanoyl-CoA) (ACOAD3f), EC 1.3.99.3
   FAD + Octanoyl-CoA (n-C8:0CoA) <=> FADH2 + Trans-Oct-2-enoyl-CoA  (cytosol)
   Genes: WP_046469583.1 or WP_046470202.1 or WP_046470215.1 or WP_046470796.1 or WP_046471873.1 or WP_082127090.1

6. 3-hydroxyacyl-CoA dehydratase (3-hydroxyoctanoyl-CoA) (ECOAH3), EC 4.2.1.74
   (S)-3-Hydroxyoctanoyl-CoA <=> H2O + Trans-Oct-2-enoyl-CoA  (cytosol)
   Genes: WP_046468105.1 or WP_046468129.1 or WP_046469374.1 or WP_046469573.1 or WP_046469618.1 or WP_046470186.1 or WP_046471069.1 or WP_052745636.1

7. Acyl-CoA dehydrogenase (dodecanoyl-CoA) (ACOAD5f), EC 1.3.99.3
   Dodecanoyl-CoA (n-C12:0CoA) + FAD => Trans-Dodec-2-enoyl-CoA + FADH2  (cytosol)
   Genes: WP_046469583.1 or WP_046470202.1 or WP_046470215.1 or WP_046470796.1 or WP_046471873.1 or WP_082127090.1

8. 3-hydroxyacyl-CoA dehydratase (3-hydroxydodecanoyl-CoA) (ECOAH5), EC 4.2.1.74
   (S)-3-Hydroxydodecanoyl-CoA <=> Trans-Dodec-2-enoyl-CoA + H2O  (cytosol)
   Genes: WP_046468105.1 or WP_046468129.1 or WP_046469374.1 or WP_046469573.1 or WP_046469618.1 or WP_046470186.1 or WP_046471069.1 or WP_052745636.1

9. Acyl-CoA dehydrogenase (tetradecanoyl-CoA) (ACOAD6f), EC 1.3.99.3
   FAD + Tetradecanoyl-CoA (n-C14:0CoA) <=> FADH2 + Trans-Tetradec-2-enoyl-CoA  (cytosol)
   Genes: WP_046469583.1 or WP_046470202.1 or WP_046470215.1 or WP_046470796.1 or WP_046471873.1 or WP_082127090.1

10. 3-cis-2-trans-enoyl-CoA isomerase (CTECOAI6), EC 5.3.3.8
   Tetradecenoyl-CoA (n-C14:1CoA) <=> Trans-Tetradec-2-enoyl-CoA  (cytosol)
   Genes: WP_046468105.1 or WP_046468129.1 or WP_046469374.1 or WP_046469573.1 or WP_046469618.1 or WP_046470186.1 or WP_046471069.1 or WP_052745636.1

11. 3-hydroxyacyl-CoA dehydratase (3-hydroxytetradecanoyl-CoA) (ECOAH6), EC 4.2.1.74
   (S)-3-Hydroxytetradecanoyl-CoA <=> H2O + Trans-Tetradec-2-enoyl-CoA  (cytosol)
   Genes: WP_046468105.1 or WP_046468129.1 or WP_046469374.1 or WP_046469573.1 or WP_046469618.1 or WP_046470186.1 or WP_046471069.1 or WP_052745636.1

12. Acyl-CoA dehydrogenase (octadecanoyl-CoA) (ACOAD8f)
   FAD + Stearoyl-CoA (n-C18:0CoA) <=> FADH2 + Trans-Octadec-2-enoyl-CoA  (cytosol)
   Genes: WP_046469583.1 or WP_046470202.1 or WP_046470215.1 or WP_046470796.1 or WP_046471873.1 or WP_082127090.1

13. 3-cis-2-trans-enoyl-CoA isomerase (CTECOAI8), EC 5.3.3.8
   Octadecenoyl-CoA (n-C18:1CoA) <=> Trans-Octadec-2-enoyl-CoA  (cytosol)
   Genes: WP_046468105.1 or WP_046468129.1 or WP_046469374.1 or WP_046469573.1 or WP_046469618.1 or WP_046470186.1 or WP_046471069.1 or WP_052745636.1

14. 3-hydroxyacyl-CoA dehydratase (3-hydroxyoctadecanoyl-CoA) (ECOAH8), EC 4.2.1.134
   (S)-3-Hydroxyoctadecanoyl-CoA <=> H2O + Trans-Octadec-2-enoyl-CoA  (cytosol)
   Genes: WP_046468105.1 or WP_046468129.1 or WP_046469374.1 or WP_046469573.1 or WP_046469618.1 or WP_046470186.1 or WP_046471069.1 or WP_052745636.1

15. 3-cis-2-trans-enoyl-CoA isomerase (CTECOAI7), EC 5.3.3.8
   Hexadecenoyl-CoA (n-C16:1CoA) <=> Trans-Hexadec-2-enoyl-CoA  (cytosol)
   Genes: WP_046468105.1 or WP_046468129.1 or WP_046469374.1 or WP_046469573.1 or WP_046469618.1 or WP_046470186.1 or WP_046471069.1 or WP_052745636.1

16. Acyl-CoA dehydrogenase (hexadecanoyl-CoA) (ACOAD7f), EC 1.3.99.3
   FAD + Palmitoyl-CoA (n-C16:0CoA) <=> FADH2 + Trans-Hexadec-2-enoyl-CoA  (cytosol)
   Genes: WP_046469583.1 or WP_046470202.1 or WP_046470215.1 or WP_046470796.1 or WP_046471873.1 or WP_082127090.1

17. 3-hydroxyacyl-CoA dehydratase (3-hydroxyhexadecanoyl-CoA) (ECOAH7), EC 4.2.1.74
   (S)-3-Hydroxyhexadecanoyl-CoA <=> H2O + Trans-Hexadec-2-enoyl-CoA  (cytosol)
   Genes: WP_046468105.1 or WP_046468129.1 or WP_046469374.1 or WP_046469573.1 or WP_046469618.1 or WP_046470186.1 or WP_046471069.1 or WP_052745636.1

18. Acetyl-CoA C-acetyltransferase (ACACT1r), EC 2.3.1.9
   2 Acetyl-CoA <=> Acetoacetyl-CoA + CoA  (cytosol)
   Genes: WP_046468945.1 or WP_046469029.1 or WP_046470144.1 or WP_046470200.1

19. 3-hydroxyacyl-CoA dehydrogenase (acetoacetyl-CoA) (HACD1), EC 1.1.1.35
   Acetoacetyl-CoA + H+ + NADH <=> (S)-3-Hydroxybutanoyl-CoA + NAD+  (cytosol)
   Genes: WP_046468244.1 or WP_046469573.1

20. 3-hydroxyacyl-CoA dehydrogenase (acetoacetyl-CoA) (HACD1i), EC 1.1.1.35
   (S)-3-Hydroxybutanoyl-CoA + NAD+ => Acetoacetyl-CoA + H+ + NADH  (cytosol)
   Genes: WP_046469573.1 or WP_046471688.1

21. 3-ketoacyl-CoA thiolase (KAT1), EC 2.3.1.9
   Acetoacetyl-CoA + CoA => 2 Acetyl-CoA  (cytosol)
   Genes: WP_046468945.1 or WP_046470185.1

22. Acetyl-CoA C-acyltransferase (butanoyl-CoA) (r) (ACACT2r), EC 2.3.1.9
   Acetyl-CoA + Butanoyl-CoA <=> 3-Oxohexanoyl-CoA + CoA  (cytosol)
   Genes: WP_046468945.1

23. 3-hydroxyacyl-CoA dehydrogenase (3-oxohexanoyl-CoA) (HACD2), EC 1.1.1.35
   3-Oxohexanoyl-CoA + H+ + NADH <=> (S)-3-Hydroxyhexanoyl-CoA + NAD+  (cytosol)
   Genes: WP_046468244.1 or WP_046469573.1

24. 3-hydroxyacyl-CoA dehydrogenase (3-oxohexanoyl-CoA) (HACD2i), EC 1.1.1.35
   (S)-3-Hydroxyhexanoyl-CoA + NAD+ => 3-Oxohexanoyl-CoA + H+ + NADH  (cytosol)
   Genes: WP_046469573.1 or WP_046471688.1

25. Acetyl-CoA C-acyltransferase (hexanoyl-CoA) (r) (ACACT3r), EC 2.3.1.9
   Acetyl-CoA + Hexanoyl-CoA (n-C6:0CoA) <=> 3-Oxooctanoyl-CoA + CoA  (cytosol)
   Genes: WP_046468945.1

26. 3-hydroxyacyl-CoA dehydrogenase (3-oxooctanoyl-CoA) (HACD3), EC 1.1.1.35
   3-Oxooctanoyl-CoA + H+ + NADH <=> (S)-3-Hydroxyoctanoyl-CoA + NAD+  (cytosol)
   Genes: WP_046468244.1 or WP_046469573.1

27. 3-hydroxyacyl-CoA dehydrogenase (3-oxooctanoyl-CoA) (HACD3i), EC 1.1.1.35
   (S)-3-Hydroxyoctanoyl-CoA + NAD+ => 3-Oxooctanoyl-CoA + H+ + NADH  (cytosol)
   Genes: WP_046469573.1 or WP_046471688.1

28. Acetyl-CoA C-acyltransferase (octanoyl-CoA) (r) (ACACT4r), EC 2.3.1.9
   Acetyl-CoA + Octanoyl-CoA (n-C8:0CoA) <=> 3-Oxodecanoyl-CoA + CoA  (cytosol)
   Genes: WP_046468945.1

29. 3-hydroxyacyl-CoA dehydrogenase (3-oxodecanoyl-CoA) (HACD4), EC 1.1.1.35
   3-Oxodecanoyl-CoA + H+ + NADH <=> (S)-3-Hydroxydecanoyl-CoA + NAD+  (cytosol)
   Genes: WP_046468244.1 or WP_046469573.1

30. 3-hydroxyacyl-CoA dehydratase (3-hydroxydecanoyl-CoA) (ECOAH4), EC 4.2.1.74
   (S)-3-Hydroxydecanoyl-CoA <=> Trans-Dec-2-enoyl-CoA + H2O  (cytosol)
   Genes: WP_046468105.1 or WP_046468129.1 or WP_046469374.1 or WP_046469573.1 or WP_046469618.1 or WP_046470186.1 or WP_046471069.1 or WP_052745636.1

31. Acyl-CoA dehydrogenase (decanoyl-CoA) (ACOAD4f), EC 1.3.99.3
   Decanoyl-CoA (n-C10:0CoA) + FAD <=> Trans-Dec-2-enoyl-CoA + FADH2  (cytosol)
   Genes: WP_046469583.1 or WP_046470202.1 or WP_046470215.1 or WP_046470796.1 or WP_046471873.1 or WP_082127090.1

32. 3-hydroxyacyl-CoA dehydrogenase (3-oxodecanoyl-CoA) (HACD4i), EC 1.1.1.35
   (S)-3-Hydroxydecanoyl-CoA + NAD+ => 3-Oxodecanoyl-CoA + H+ + NADH  (cytosol)
   Genes: WP_046469573.1 or WP_046471688.1

33. Acetyl-CoA C-acyltransferase (dodecanoyl-CoA) (r) (ACACT6r), EC 2.3.1.9
   Acetyl-CoA + Dodecanoyl-CoA (n-C12:0CoA) <=> 3-Oxotetradecanoyl-CoA + CoA  (cytosol)
   Genes: WP_046468945.1

34. 3-hydroxyacyl-CoA dehydrogenase (3-oxotetradecanoyl-CoA) (HACD6), EC 1.1.1.35
   3-Oxotetradecanoyl-CoA + H+ + NADH <=> (S)-3-Hydroxytetradecanoyl-CoA + NAD+  (cytosol)
   Genes: WP_046468244.1 or WP_046469573.1

35. 3-hydroxyacyl-CoA dehydrogenase (3-oxotetradecanoyl-CoA) (HACD6i), EC 1.1.1.35
   (S)-3-Hydroxytetradecanoyl-CoA + NAD+ => 3-Oxotetradecanoyl-CoA + H+ + NADH  (cytosol)
   Genes: WP_046469573.1 or WP_046471688.1

36. Acetyl-CoA C-acyltransferase (tetradecanoyl-CoA) (r) (ACACT7r), EC 2.3.1.9
   Acetyl-CoA + Tetradecanoyl-CoA (n-C14:0CoA) <=> 3-Oxohexadecanoyl-CoA + CoA  (cytosol)
   Genes: WP_046468945.1

37. 3-hydroxyacyl-CoA dehydrogenase (3-oxohexadecanoyl-CoA) (HACD7), EC 1.1.1.35
   3-Oxohexadecanoyl-CoA + H+ + NADH <=> (S)-3-Hydroxyhexadecanoyl-CoA + NAD+  (cytosol)
   Genes: WP_046468244.1 or WP_046469573.1

38. 3-hydroxyacyl-CoA dehydrogenase (3-oxohexadecanoyl-CoA) (HACD7i), EC 1.1.1.35
   (S)-3-Hydroxyhexadecanoyl-CoA + NAD+ => 3-Oxohexadecanoyl-CoA + H+ + NADH  (cytosol)
   Genes: WP_046469573.1 or WP_046471688.1

39. Acetyl-CoA acyltransferase (hexadecanoyl-CoA), (r) (ACACT8r)
   3-Oxooctadecanoyl-CoA + CoA <=> Acetyl-CoA + Palmitoyl-CoA (n-C16:0CoA)  (cytosol)
   Genes: WP_046468945.1 or WP_046470185.1

40. Acetyl-CoA carboxylase (ACCOAC), EC 6.4.1.2
   Acetyl-CoA + ATP + Bicarbonate => ADP + H+ + Malonyl-CoA + Phosphate  (cytosol)

41. Malonyl-CoA-ACP transacylase (MCOATA), EC 2.3.1.86
   Acyl carrier protein + Malonyl-CoA <=> CoA + Malonyl-[acyl-carrier protein]  (cytosol)
   Genes: WP_082126584.1

42. Beta-ketoacyl-ACP synthase (KAS14), EC 2.3.1.86
   Acetyl-ACP + H+ + Malonyl-[acyl-carrier protein] => Acyl carrier protein + Acetoacetyl-ACP + CO2  (cytosol)
   Genes: WP_046468283.1 or WP_046468523.1 or WP_046469375.1 or WP_046469376.1 or (WP_046468523.1 and WP_046469376.1)

43. Acetyl-CoA ACP transacylase (ACOATA), EC 2.3.1.86
   Acyl carrier protein + Acetyl-CoA <=> Acetyl-ACP + CoA  (cytosol)
   Genes: WP_046468523.1 or WP_046469376.1 or WP_052745605.1

44. Beta-ketoacyl-ACP synthase (2) (KAS15), EC 2.3.1.180
   Acetyl-CoA + H+ + Malonyl-[acyl-carrier protein] => Acetoacetyl-ACP + CO2 + CoA  (cytosol)
   Genes: WP_046468249.1 or WP_046468523.1 or WP_046469376.1 or WP_052745605.1 or (WP_046468523.1 and WP_046469376.1)

45. 3-hydroxy-myristoyl-ACP synthesis (KAS16)
   Dodecanoyl-ACP (n-C12:0ACP) + 2 H+ + Malonyl-[acyl-carrier protein] + NADPH => (R)-3-Hydroxytetradecanoyl-[acyl-carrier protein] + Acyl carrier protein + CO2 + NADP+  (cytosol)
   Genes: (WP_046469375.1 and WP_046470194.1) or (WP_046468406.1 and WP_046468523.1 and WP_046469376.1) or (WP_046468523.1 and WP_046469376.1 and WP_046469656.1)

46. Malonyl-ACP decarboxylase (MACPD), EC 4.1.1.87
   H+ + Malonyl-[acyl-carrier protein] => Acetyl-ACP + CO2  (cytosol)
   Genes: WP_046468523.1 or WP_046469376.1

47. Acetyl-CoA C-acyltransferase (decanoyl-CoA) (r) (ACACT5r), EC 2.3.1.9
   3-Oxododecanoyl-CoA + CoA => Acetyl-CoA + Decanoyl-CoA (n-C10:0CoA)  (cytosol)
   Genes: WP_046468945.1

48. 3-hydroxyacyl-CoA dehydrogenase (3-oxododecanoyl-CoA) (HACD5), EC 1.1.1.35
   3-Oxododecanoyl-CoA + H+ + NADH <=> (S)-3-Hydroxydodecanoyl-CoA + NAD+  (cytosol)
   Genes: WP_046468244.1 or WP_046469573.1

49. 3-hydroxyacyl-CoA dehydrogenase (3-oxododecanoyl-CoA) (HACD5i), EC 1.1.1.35
   (S)-3-Hydroxydodecanoyl-CoA + NAD+ => 3-Oxododecanoyl-CoA + H+ + NADH  (cytosol)
   Genes: WP_046469573.1 or WP_046471688.1

50. 3-hydroxyacyl-CoA dehydrogenase (3-oxooctadecanoyl-CoA), peroxisomal (HACD8), EC 1.1.1.35
   3-Oxooctadecanoyl-CoA + H+ + NADH <=> (S)-3-Hydroxyoctadecanoyl-CoA + NAD+  (cytosol)
   Genes: WP_046468244.1 or WP_046469573.1

51. 3-hydroxyacyl-CoA dehydrogenase (3-oxooctadecanoyl-CoA) (HACD8i), EC 1.1.1.35
   (S)-3-Hydroxyoctadecanoyl-CoA + NAD+ => 3-Oxooctadecanoyl-CoA + H+ + NADH  (cytosol)
   Genes: WP_046469573.1